Aminoacyl-tRNA biosynthesis - Blattabacterium sp. BPLAN (Periplaneta americana)
KEGG pathway bpi00970
Organism: Blattabacterium sp. BPLAN (Periplaneta americana) (Prokaryotes > Bacteria > Bacteroidota > Blattabacterium)
Genes are placed on KEGG's reference pathway by orthology. The organism may not use every step.
Class: Genetic Information Processing > Translation

## Reactions
  L-Tyrosine => L-Tyrosyl-tRNA(Tyr). ATP + L-Tyrosine + tRNA(Tyr) <=> AMP + Diphosphate + L-Tyrosyl-tRNA(Tyr) (R02918, EC 6.1.1.1). Catalysed by tyrosyl-tRNA synthetase: tyrS (BPLAN_569).
  L-Alanine => L-Alanyl-tRNA. ATP + L-Alanine + tRNA(Ala) <=> AMP + Diphosphate + L-Alanyl-tRNA (R03038, EC 6.1.1.7). Catalysed by alanyl-tRNA synthetase: alaS (BPLAN_043).
  L-Arginine => L-Arginyl-tRNA(Arg). ATP + L-Arginine + tRNA(Arg) <=> AMP + Diphosphate + L-Arginyl-tRNA(Arg) (R03646, EC 6.1.1.19). Catalysed by arginyl-tRNA synthetase: argS (BPLAN_184).
  L-Asparagine => L-Asparaginyl-tRNA(Asn). ATP + L-Asparagine + tRNA(Asn) <=> AMP + Diphosphate + L-Asparaginyl-tRNA(Asn) (R03648, EC 6.1.1.22). Catalysed by asparaginyl-tRNA synthetase: asnS (BPLAN_517).
  L-Cysteine => L-Cysteinyl-tRNA(Cys). ATP + L-Cysteine + tRNA(Cys) <=> AMP + Diphosphate + L-Cysteinyl-tRNA(Cys) (R03650, EC 6.1.1.16). Catalysed by cysteinyl-tRNA synthetase: cysS (BPLAN_071).
  L-Glutamine => Glutaminyl-tRNA. ATP + L-Glutamine + tRNA(Gln) <=> AMP + Diphosphate + Glutaminyl-tRNA (R03652, EC 6.1.1.18). Catalysed by glutaminyl-tRNA synthetase: glnS (BPLAN_454).
  Glycine => Glycyl-tRNA(Gly). ATP + Glycine + tRNA(Gly) <=> AMP + Diphosphate + Glycyl-tRNA(Gly) (R03654, EC 6.1.1.14). Catalysed by glycyl-tRNA synthetase: glyS (BPLAN_587).
  L-Histidine => L-Histidyl-tRNA(His). ATP + L-Histidine + tRNA(His) <=> AMP + Diphosphate + L-Histidyl-tRNA(His) (R03655, EC 6.1.1.21). Catalysed by histidyl-tRNA synthetase: hisS (BPLAN_261).
  L-Isoleucine => L-Isoleucyl-tRNA(Ile). ATP + L-Isoleucine + tRNA(Ile) <=> AMP + Diphosphate + L-Isoleucyl-tRNA(Ile) (R03656, EC 6.1.1.5). Catalysed by isoleucyl-tRNA synthetase: ileS (BPLAN_470).
  L-Leucine => L-Leucyl-tRNA. ATP + L-Leucine + tRNA(Leu) <=> AMP + Diphosphate + L-Leucyl-tRNA (R03657, EC 6.1.1.4). Catalysed by leucyl-tRNA synthetase: leuS (BPLAN_513).
  L-Lysine => L-Lysyl-tRNA. ATP + L-Lysine + tRNA(Lys) <=> AMP + Diphosphate + L-Lysyl-tRNA (R03658, EC 6.1.1.6). Catalysed by lysyl-tRNA synthetase, class II: lysS (BPLAN_288).
  L-Methionine => L-Methionyl-tRNA. ATP + L-Methionine + tRNA(Met) <=> AMP + Diphosphate + L-Methionyl-tRNA (R03659, EC 6.1.1.10). Catalysed by methionyl-tRNA synthetase: metG (BPLAN_311).
  L-Methionyl-tRNA + 10-Formyltetrahydrofolate <=> Tetrahydrofolate + N-Formylmethionyl-tRNA (R03940, EC 2.1.2.9). Catalysed by methionyl-tRNA formyltransferase: fmt (BPLAN_581).
  L-Phenylalanine => L-Phenylalanyl-tRNA(Phe). ATP + L-Phenylalanine + tRNA(Phe) <=> AMP + Diphosphate + L-Phenylalanyl-tRNA(Phe) (R03660, EC 6.1.1.20). Catalysed by phenylalanyl-tRNA synthetase alpha chain: pheS (BPLAN_269); phenylalanyl-tRNA synthetase beta chain: pheT (BPLAN_586).
  L-Proline => L-Prolyl-tRNA(Pro). ATP + L-Proline + tRNA(Pro) <=> AMP + Diphosphate + L-Prolyl-tRNA(Pro) (R03661, EC 6.1.1.15). Catalysed by prolyl-tRNA synthetase: proS (BPLAN_126).
  L-Serine => L-Seryl-tRNA(Ser). ATP + L-Serine + tRNA(Ser) <=> AMP + Diphosphate + L-Seryl-tRNA(Ser) (R03662, EC 6.1.1.11). Catalysed by seryl-tRNA synthetase: serS (BPLAN_196).
  L-Threonine => L-Threonyl-tRNA(Thr). ATP + L-Threonine + tRNA(Thr) <=> AMP + Diphosphate + L-Threonyl-tRNA(Thr) (R03663, EC 6.1.1.3). Catalysed by threonyl-tRNA synthetase: thrS (BPLAN_179).
  L-Tryptophan => L-Tryptophanyl-tRNA(Trp). ATP + L-Tryptophan + tRNA(Trp) <=> AMP + Diphosphate + L-Tryptophanyl-tRNA(Trp) (R03664, EC 6.1.1.2). Catalysed by tryptophanyl-tRNA synthetase: trpS (BPLAN_079).
  L-Valine => L-Valyl-tRNA(Val). ATP + L-Valine + tRNA(Val) <=> AMP + Diphosphate + L-Valyl-tRNA(Val) (R03665, EC 6.1.1.9). Catalysed by valyl-tRNA synthetase: valS (BPLAN_190).
  L-Aspartate => L-Aspartyl-tRNA(Asp). tRNA(Asp) + L-Aspartate + ATP <=> L-Aspartyl-tRNA(Asp) + Diphosphate + AMP (R05577, EC 6.1.1.12). Catalysed by aspartyl-tRNA synthetase: aspS (BPLAN_003).
  L-Glutamate => L-Glutamyl-tRNA(Glu). tRNA(Glu) + L-Glutamate + ATP <=> L-Glutamyl-tRNA(Glu) + Diphosphate + AMP (R05578, EC 6.1.1.17). Catalysed by glutamyl-tRNA synthetase: gltX (BPLAN_304).
  L-Serine => L-Seryl-tRNA(Sec). ATP + L-Serine + tRNA(Sec) <=> AMP + Diphosphate + L-Seryl-tRNA(Sec) (R08218, EC 6.1.1.11). Catalysed by seryl-tRNA synthetase: serS.

## Other genes on the map
  BPLAN_334: tRNA-Ala [K14218]
  BPLAN_032: tRNA-Arg [K14219]
  BPLAN_530: tRNA-Arg [K14219]
  BPLAN_592: tRNA-Arg [K14219]
  BPLAN_605: tRNA-Arg [K14219]
  BPLAN_344: tRNA-Asn [K14220]
  BPLAN_318: tRNA-Asp [K14221]
  BPLAN_349: tRNA-Cys [K14222]
  BPLAN_281: tRNA-Gln [K14223]
  BPLAN_234: tRNA-Glu [K14224]
  BPLAN_465: tRNA-Gly [K14225]
  BPLAN_472: tRNA-Gly [K14225]
  BPLAN_284: tRNA-His [K14226]
  BPLAN_335: tRNA-Ile [K14227]
  BPLAN_088: tRNA-Leu [K14228]
  BPLAN_101: tRNA-Leu [K14228]
  BPLAN_135: tRNA-Leu [K14228]
  BPLAN_473: tRNA-Leu [K14228]
  BPLAN_209: tRNA-Lys [K14229]
  BPLAN_119: tRNA-Met [K14230]
  BPLAN_584: tRNA-Met [K14230]
  BPLAN_604: tRNA-Met [K14230]
  BPLAN_544: tRNA-Phe [K14231]
  BPLAN_031: tRNA-Pro [K14232]
  BPLAN_030: tRNA-Ser [K14233]
  BPLAN_117: tRNA-Ser [K14233]
  BPLAN_310: tRNA-Ser [K14233]
  BPLAN_464: tRNA-Thr [K14234]
  BPLAN_467: tRNA-Thr [K14234]
  BPLAN_462: tRNA-Trp [K14235]
  BPLAN_466: tRNA-Tyr [K14236]
  BPLAN_452: tRNA-Val [K14237]
  BPLAN_494: tRNA-Val [K14237]
